tetrahydrofolate biosynthesis II

Organism: Ostreococcus lucimarinus
Source: OlucimarinusCyc enzyme list, placed on PMN pathways by enzyme name (computationally predicted pathway/genome database)

Steps:
1. GTP + H2O => H+ + formate + 7,8-dihydroneopterin 3'-triphosphate (EC 3.5.4.16; GTP-CYCLOHYDRO-I-RXN)
   enzyme: GTP cyclohydrolase I, encoded by GWEUK.5.638.1
2. 7,8-dihydroneopterin 3'-triphosphate + H2O => H+ + 7,8-dihydroneopterin 3'-phosphate + diphosphate (EC 3.6.1.67; H2NEOPTERINP3PYROPHOSPHOHYDRO-RXN)
   enzyme: dihydroneopterin triphosphate diphosphatase, encoded by OST_09_010_030
3. 7,8-dihydroneopterin 3'-phosphate + H2O => D-erythro-7,8-dihydroneopterin + phosphate (EC 3.6.1; DIHYDRONEOPTERIN-MONO-P-DEPHOS-RXN)
   no enzyme is linked to this step in the database
4. D-erythro-7,8-dihydroneopterin => glycolaldehyde + 6-(hydroxymethyl)-7,8-dihydropterin (EC 4.1.2.25; H2NEOPTERINALDOL-RXN)
   enzyme: dihydroneopterin aldolase, encoded by EUGENE.0900010250
5. 6-(hydroxymethyl)-7,8-dihydropterin + ATP => H+ + (7,8-dihydropterin-6-yl)methyl diphosphate + AMP (EC 2.7.6.3; H2PTERIDINEPYROPHOSPHOKIN-RXN)
   enzyme: 2-amino-4-hydroxy-6-hydroxymethyldihydropteridine diphosphokinase, encoded by GWEUK.6.154.1
6. chorismate + L-glutamine => 4-amino-4-deoxychorismate + L-glutamate (EC 2.6.1.85; PABASYN-RXN)
   enzyme: 4-amino-4-deoxychorismate synthase, encoded by E_GWEUK.17.12.1
7. 4-amino-4-deoxychorismate => H+ + 4-aminobenzoate + pyruvate (EC 4.1.3.38; ADCLY-RXN)
   enzyme: aminodeoxychorismate lyase, encoded by E_GWEUK.20.237.1
8. (7,8-dihydropterin-6-yl)methyl diphosphate + 4-aminobenzoate => 7,8-dihydropteroate + diphosphate (EC 2.5.1.15; H2PTEROATESYNTH-RXN)
   enzyme: dihydropteroate synthase, encoded by GWEUK.6.154.1
   follows step 5
9. L-glutamate + 7,8-dihydropteroate + ATP => H+ + 7,8-dihydrofolate monoglutamate + phosphate + ADP (EC 6.3.2.12; DIHYDROFOLATESYNTH-RXN)
   enzyme: dihydrofolate synthetase, encoded by EUGENE.2100010152, FGENESH1_PM.C_CHR_13000036
10. a 7,8-dihydrofolate + NADPH + H+ => a tetrahydrofolate + NADP+ (EC 1.5.1.3; DIHYDROFOLATEREDUCT-RXN)
   enzyme: dihydrofolate reductase, encoded by FGENESH1_PG.C_CHR_5000001, GENEWISE_EXT.C_CHR_50545, EUGENE.1300010057
11. a tetrahydrofolate + L-glutamate + ATP => a tetrahydrofolate + ADP + phosphate (EC 6.3.2.17; FOLYLPOLYGLUTAMATESYNTH-RXN)
   enzyme: folylpoly-alpha-glutamate synthetase, encoded by FGENESH1_PG.C_CHR_9000129
12. 5,6,7,8-tetrahydrofolate + L-glutamate + ATP => 2 H+ + THF-L-glutamate + ADP + phosphate (EC 6.3.2.17; RXN-6102)
   enzyme: Tetrahydrofolate synthase, encoded by FGENESH1_PG.C_CHR_9000129
   follows step 10
13. UDP-α-D-glucose + 4-aminobenzoate => p-aminobenzoate-β-D-glucopyranosyl ester + UDP (RXN-6142)
   no enzyme is linked to this step in the database
   follows step 7
14. a 5,10-methenyltetrahydrofolate + H2O <=> an N10-formyltetrahydrofolate + H+ (EC 3.5.4.9; METHENYLTHFCYCLOHYDRO-RXN)
   enzyme: methenyltetrahydrofolate cyclohydrolase, encoded by GWEUK.14.292.1, EUGENE.1400010120, FGENESH1_PG.C_CHR_7000121
15. an N10-formyltetrahydrofolate + ADP + phosphate <=> a tetrahydrofolate + ATP + formate (EC 6.3.4.3; FORMATETHFLIG-RXN)
   enzyme: formate:tetrahydropteroylpolyglutamate ligase, encoded by EUGENE.1700010096

Genes (16): GWEUK.5.638.1, OST_09_010_030, EUGENE.0900010250, GWEUK.6.154.1, E_GWEUK.17.12.1, E_GWEUK.20.237.1, EUGENE.2100010152, FGENESH1_PM.C_CHR_13000036, FGENESH1_PG.C_CHR_5000001, GENEWISE_EXT.C_CHR_50545, EUGENE.1300010057, FGENESH1_PG.C_CHR_9000129, GWEUK.14.292.1, EUGENE.1400010120, FGENESH1_PG.C_CHR_7000121, EUGENE.1700010096

Identifier: PWY-3742
Pathway class: Folate Biosynthesis
Evidence in the reference record: computational

Summary (from the reference record of this pathway):
General information: Tetrahydrofolate (vitamin B9) and its derivatives, commonly termed folates, are vital cofactors for enzymes mediating one-carbon-transfer reactions [PMID 9190084] [PMID 10785666]. Folates are involved in a wide range of key metabolic functions including the biosynthesis of methionine, purines, thymidylate and panthotenate. In plants folates are also involved in photorespiration, amino acid metabolism and chloroplastic protein biosynthesis [PMID 11960743] [PMID 12644692]. The fluxes through C1 pathways mediated by folates are especially high for methylated compounds such as the secondary metabolites lignin, alkaloids and betaines and for primary metabolites such as choline, pectine and chlorophyll [PMID 11337394]. Although the biosynthetic steps in microbial folate biosynthesis essentially mirror the plant variant several differences are noteworthy. In contrast to the bacteria pathway (superpathway of tetrahydrofolate biosynthesis and salvage) which predominantly takes place in the cytosol, the plant variant of tetrahydrofolate biosynthesis is split between three subcellular compartments [PMID 11960743]. Several plant enzymes involved in the tetrahydrofolate biosynthesis differ from their microbial counterparts with regard to functionality, regulation and composition [PMID 9190084] [PMID 14745019] [PMID 15500462]. Plants prefer the polyglutamylated forms of folates (compare folate polyglutamylation, folate polyglutamylation II) since the turnover rate of those compounds is markedly increased [PMID 9190084] and meets the high demands for folates as observed in plants [PMID 11960743]. In addition the conjugated forms of folate facilitate the retention of the vitamin within the cell and its subcellular compartments [PMID 1916088]. Bacteria, fungi, and plants synthesize folates de novo, but humans are unable to synthesize folate and need a dietary supply. Lack of folate is the most serious vitamin deficiency decease for humans and results in reduced DNA synthesis and cell division rate. Folates are, to a varying degree, all unstable, due to the oxidative cleavage into pteridine and pPABA glutamate moieties which is additionally promoted by light. The high demand for folate in fundamental metabolic processes and their chemical susceptibility to oxygen and light may be part of the difficulties to prevent folate deficiency even in highly developed countries and has aroused intensive research to genetically engineer the folate biosynthetic pathway. Special information: Folates are tripartite molecules and are made up of pterin, p-aminobenzoate (pABA) and glutamate moieties. In plants the pterin moiety is formed from GTP in the cytosol, which couples to pABA (synthesized in plastids) in mitochondria followed by subsequent glutamylation and reduction steps which may take place in cytosol, mitochondria and plastids [PMID 11960743] [PMID 11752472]. The one-carbon units are either attached to the N-5 of the pterin moiety, to the N-10 of the pAPA moiety or are brigded in between those two (e.g. 5,10-methenyl or methylene-THF). Increased efforts in research to unravel the plant folate biosynthesis have recently resulted in the cloning of the missing plant enzymes - aminodeoxychorismate synthase (ADCS) [PMID 14745019], aminodeoxychorismate lyase (ADC lyase) [PMID 15500462] and dihydroneopterin aldolase (DHN aldolase) [PMID 15107504] [PMID 15165863]completing the enzymatic steps in folate biosynthesis. In the pABA branch a reaction unique to plants has been identified, which reversibly converts pABA to its glucose ester by a cytosolic glucosyltransferase. It has been shown that most of the pAPA in plants exists as glucose ester. Although the physiological function of this reaction remains to be elucidated the glucose ester was proposed to be involved in storage and transportation processes of pAPA [PMID 12668665]. The complete set of folate enzymes is only present in mitochondria. However, the recent discovery that folylpolyglutamate synthases are present in cytosol, mitochondria and plastids with each of them encoded by a different gene in Arabidopsis thaliana [PMID 11752472] points to the fact that at least parts of the pathway can be carried out independently in those compartments. Interestingly, the enzyme hydrolyzing the polyglutamylated folates (γ-glutamyl hydrolase) has been found to be an extracellular enzyme in plants [PMID 8912628]. Consequently, the transport and exact conversion of folates and their derivatives within the different cell compartments and their regulation pattern remains to be clarified before successfully attempting the endeavor to genetically engineer this pathway.
